One subsystem of EMBL GEMs Sulfurimonas denitrificans DSM 1251, a genome-scale metabolic model of Sulfurimonas denitrificans DSM 1251: 114 reactions and 11 genes.
The model file names no subsystems; reactions are grouped by the subsystem or pathway that their identifiers have in BiGG, VMH, KEGG or MetaCyc, so a group may be only a fragment of its pathway.

- Dodecanoyl-ACP (n-C12:0ACP) + H+ + Phosphate -> Acyl carrier protein + Dodecanoly-phosphate (n-C12:0) in the cytosol. Acyl-(acyl carrier protein):phosphate acyltransferase (C12:0), encoded by WP_011373387.1.
- Dodecanoly-phosphate (n-C12:0) + Glycerol 3-phosphate -> 1-dodecanoyl-sn-glycerol 3-phosphate + H+ + Phosphate in the cytosol. Acyl-phosphate:glycerol-3-phosphate acyltransferase (C12:0), encoded by WP_011372299.1.
- 1-dodecanoyl-sn-glycerol 3-phosphate + Dodecanoyl-ACP (n-C12:0ACP) -> Acyl carrier protein + 1,2-didodecanoyl-sn-glycerol 3-phosphate in the cytosol. 1-tetradecanoyl-sn-glycerol 3-phosphate O-acyltransferase (n-C12:0) (EC 2.3.1.51), encoded by WP_011372862.1.
- CTP + H+ + 1,2-didodecanoyl-sn-glycerol 3-phosphate -> CDP-1,2-didodecanoylglycerol + Diphosphate in the cytosol. CDP-diacylglycerol synthetase (n-C12:0) (EC 2.7.7.41), no gene assigned.
- CDP-1,2-didodecanoylglycerol + Glycerol 3-phosphate -> CMP + H+ + Phosphatidylglycerophosphate (didodecanoyl, n-C12:0) in the cytosol. Phosphatidylglycerol synthase (n-C12:0) (EC 2.7.8.5), encoded by WP_011372863.1.
- CDP-1,2-didodecanoylglycerol + L-Serine -> CMP + H+ + Phosphatidylserine (didodecanoyl, n-C12:0) in the cytosol. Phosphatidylserine syntase (n-C12:0) (EC 2.7.8.8), encoded by WP_011373379.1.
- H+ + Phosphatidylserine (didodecanoyl, n-C12:0) -> CO2 + Phosphatidylethanolamine (didodecanoyl, n-C12:0) in the cytosol. Phosphatidylserine decarboxylase (n-C12:0) (EC 4.1.1.65), encoded by WP_011373287.1.
- H+ + Myristoyl-ACP (n-C14:0ACP) + Phosphate -> Acyl carrier protein + Tetradecanoyl-phosphate (n-C14:0) in the cytosol. Acyl-(acyl carrier protein):phosphate acyltransferase (C14:0), encoded by WP_011373387.1.
- Glycerol 3-phosphate + Tetradecanoyl-phosphate (n-C14:0) -> 1-tetradecanoyl-sn-glycerol 3-phosphate + H+ + Phosphate in the cytosol. Acyl-phosphate:glycerol-3-phosphate acyltransferase (C14:0), encoded by WP_011372299.1.
- 1-tetradecanoyl-sn-glycerol 3-phosphate + Myristoyl-ACP (n-C14:0ACP) -> Acyl carrier protein + 1,2-ditetradecanoyl-sn-glycerol 3-phosphate in the cytosol. 1-tetradecanoyl-sn-glycerol 3-phosphate O-acyltransferase (n-C14:0) (EC 2.3.1.51), encoded by WP_011372862.1.
- CTP + H+ + 1,2-ditetradecanoyl-sn-glycerol 3-phosphate -> CDP-1,2-ditetradecanoylglycerol + Diphosphate in the cytosol. CDP-diacylglycerol synthetase (n-C14:0) (EC 2.7.7.41), no gene assigned.
- CDP-1,2-ditetradecanoylglycerol + Glycerol 3-phosphate -> CMP + H+ + Phosphatidylglycerophosphate (ditetradecanoyl, n-C14:0) in the cytosol. Phosphatidylglycerol synthase (n-C14:0), encoded by WP_011372863.1.
- CDP-1,2-ditetradecanoylglycerol + L-Serine -> CMP + H+ + Phosphatidylserine (ditetradecanoyl, n-C14:0) in the cytosol. Phosphatidylserine syntase (n-C14:0), encoded by WP_011373379.1.
- H+ + Phosphatidylserine (ditetradecanoyl, n-C14:0) -> CO2 + Phosphatidylethanolamine (ditetradecanoyl, n-C14:0) in the cytosol. Phosphatidylserine decarboxylase (n-C14:0), encoded by WP_011373287.1.
- H+ + Phosphate + Cis-tetradec-7-enoyl-[acyl-carrier protein] (n-C14:1) -> Acyl carrier protein + Tetradecanoyl-phosphate (n-C14:1) in the cytosol. Acyl-(acyl carrier protein):phosphate acyltransferase (C14:1), encoded by WP_011373387.1.
- Glycerol 3-phosphate + Tetradecanoyl-phosphate (n-C14:1) -> 1-tetradec-7-enoyl-sn-glycerol 3-phosphate + H+ + Phosphate in the cytosol. Acyl-phosphate:glycerol-3-phosphate acyltransferase (C14:1), encoded by WP_011372299.1.
- 1-tetradec-7-enoyl-sn-glycerol 3-phosphate + Cis-tetradec-7-enoyl-[acyl-carrier protein] (n-C14:1) -> Acyl carrier protein + 1,2-ditetradec-7-enoyl-sn-glycerol 3-phosphate in the cytosol. 1-tetradec-7-enoyl-sn-glycerol 3-phosphate O-acyltransferase (n-C14:1) (EC 2.3.1.51), encoded by WP_011372862.1.
- CTP + H+ + 1,2-ditetradec-7-enoyl-sn-glycerol 3-phosphate -> CDP-1,2-ditetradec-7-enoylglycerol + Diphosphate in the cytosol. CDP-diacylglycerol synthetase (n-C14:1) (EC 2.7.7.41), no gene assigned.
- CDP-1,2-ditetradec-7-enoylglycerol + Glycerol 3-phosphate -> CMP + H+ + Phosphatidylglycerophosphate (ditetradec-7-enoyl, n-C14:1) in the cytosol. Phosphatidylglycerol synthase (n-C14:1), encoded by WP_011372863.1.
- H2O + Phosphatidylglycerophosphate (ditetradec-7-enoyl, n-C14:1) -> Phosphatidylglycerol (ditetradec-7-enoyl, n-C14:1) + Phosphate in the cytosol. Phosphatidylglycerol phosphate phosphatase (n-C14:1), no gene assigned.
- H+ + Palmitoyl-ACP (n-C16:0ACP) + Phosphate -> Acyl carrier protein + Hexadecanoyl-phosphate (n-C16:0) in the cytosol. Acyl-(acyl carrier protein):phosphate acyltransferase (C16:0), encoded by WP_011373387.1.
- Glycerol 3-phosphate + Hexadecanoyl-phosphate (n-C16:0) -> 1-hexadecanoyl-sn-glycerol 3-phosphate + H+ + Phosphate in the cytosol. Acyl-phosphate:glycerol-3-phosphate acyltransferase (C16:0), encoded by WP_011372299.1.
- 1-hexadecanoyl-sn-glycerol 3-phosphate + Palmitoyl-ACP (n-C16:0ACP) -> Acyl carrier protein + 1,2-dihexadecanoyl-sn-glycerol 3-phosphate in the cytosol. 1-hexadecanoyl-sn-glycerol 3-phosphate O-acyltransferase (n-C16:0) (EC 2.3.1.51), encoded by WP_011371945.1 or WP_011372862.1.
- CTP + H+ + 1,2-dihexadecanoyl-sn-glycerol 3-phosphate -> CDP-1,2-dihexadecanoylglycerol + Diphosphate in the cytosol. CDP-diacylglycerol synthetase (n-C16:0) (EC 2.7.7.41), no gene assigned.
- CDP-1,2-dihexadecanoylglycerol + Glycerol 3-phosphate -> CMP + H+ + Phosphatidylglycerophosphate (dihexadecanoyl, n-C16:0) in the cytosol. Phosphatidylglycerol synthase (n-C16:0) (EC 2.7.8.5), encoded by WP_011372863.1.
- CDP-1,2-dihexadecanoylglycerol + L-Serine -> CMP + H+ + Phosphatidylserine (dihexadecanoyl, n-C16:0) in the cytosol. Phosphatidylserine syntase (n-C16:0) (EC 2.7.8.8), encoded by WP_011373379.1.
- H+ + Phosphatidylserine (dihexadecanoyl, n-C16:0) -> CO2 + Phosphatidylethanolamine (dihexadecanoyl, n-C16:0) in the cytosol. Phosphatidylserine decarboxylase (n-C16:0) (EC 4.1.1.65), encoded by WP_011373287.1.
- H+ + Cis-hexadec-9-enoyl-[acyl-carrier protein] (n-C16:1) + Phosphate -> Acyl carrier protein + Hexadecanoyl-phosphate (n-C16:1) in the cytosol. Acyl-(acyl carrier protein):phosphate acyltransferase (C16:1), encoded by WP_011373387.1.
- Glycerol 3-phosphate + Hexadecanoyl-phosphate (n-C16:1) -> 1-hexadec-9-enoyl-sn-glycerol 3-phosphate + H+ + Phosphate in the cytosol. Acyl-phosphate:glycerol-3-phosphate acyltransferase (C16:1), encoded by WP_011372299.1.
- 1-hexadec-9-enoyl-sn-glycerol 3-phosphate + Cis-hexadec-9-enoyl-[acyl-carrier protein] (n-C16:1) -> Acyl carrier protein + 1,2-dihexadec-9-enoyl-sn-glycerol 3-phosphate in the cytosol. 1-hexadec-7-enoyl-sn-glycerol 3-phosphate O-acyltransferase (n-C16:1) (EC 2.3.1.51), encoded by WP_011372862.1.
- CTP + H+ + 1,2-dihexadec-9-enoyl-sn-glycerol 3-phosphate -> CDP-1,2-dihexadec-9-enoylglycerol + Diphosphate in the cytosol. CDP-diacylglycerol synthetase (n-C16:1) (EC 2.7.7.41), no gene assigned.
- CDP-1,2-dihexadec-9-enoylglycerol + Glycerol 3-phosphate -> CMP + H+ + Phosphatidylglycerophosphate (dihexadec-9-enoyl, n-C16:1) in the cytosol. Phosphatidylglycerol synthase (n-C16:1) (EC 2.7.8.5), encoded by WP_011372863.1.
- CDP-1,2-dihexadec-9-enoylglycerol + L-Serine -> CMP + H+ + Phosphatidylserine (dihexadec-9-enoyl, n-C16:1) in the cytosol. Phosphatidylserine syntase (n-C16:1) (EC 2.7.8.8), encoded by WP_011373379.1.
- H+ + Phosphatidylserine (dihexadec-9-enoyl, n-C16:1) -> CO2 + Phosphatidylethanolamine (dihexadec-9enoyl, n-C16:1) in the cytosol. Phosphatidylserine decarboxylase (n-C16:1) (EC 4.1.1.65), encoded by WP_011373287.1.
- H+ + Octadecanoyl-ACP (n-C18:0ACP) + Phosphate -> Acyl carrier protein + Octadecanoyl-phosphate (n-C18:0) in the cytosol. Acyl-(acyl carrier protein):phosphate acyltransferase (C18:0), encoded by WP_011373387.1.
- Glycerol 3-phosphate + Octadecanoyl-phosphate (n-C18:0) -> 1-octadecanoyl-sn-glycerol 3-phosphate + H+ + Phosphate in the cytosol. Acyl-phosphate:glycerol-3-phosphate acyltransferase (C18:0), encoded by WP_011372299.1.
- 1-octadecanoyl-sn-glycerol 3-phosphate + Octadecanoyl-ACP (n-C18:0ACP) -> Acyl carrier protein + 1,2-dioctadecanoyl-sn-glycerol 3-phosphate in the cytosol. 1-octadecanoyl-sn-glycerol 3-phosphate O-acyltransferase (n-C18:0) (EC 2.3.1.51), encoded by WP_011372862.1.
- CTP + H+ + 1,2-dioctadecanoyl-sn-glycerol 3-phosphate -> CDP-1,2-dioctadecanoylglycerol + Diphosphate in the cytosol. CDP-diacylglycerol synthetase (n-C18:0) (EC 2.7.7.41), no gene assigned.
- CDP-1,2-dioctadecanoylglycerol + Glycerol 3-phosphate -> CMP + H+ + Phosphatidylglycerophosphate (dioctadecanoyl, n-C18:0) in the cytosol. Phosphatidylglycerol synthase (n-C18:0) (EC 2.7.8.5), encoded by WP_011372863.1.
- CDP-1,2-dioctadecanoylglycerol + L-Serine -> CMP + H+ + Phosphatidylserine (dioctadecanoyl, n-C18:0) in the cytosol. Phosphatidylserine syntase (n-C18:0) (EC 2.7.8.8), encoded by WP_011373379.1.
- H+ + Phosphatidylserine (dioctadecanoyl, n-C18:0) -> CO2 + Phosphatidylethanolamine (dioctadecanoyl, n-C18:0) in the cytosol. Phosphatidylserine decarboxylase (n-C18:0) (EC 4.1.1.65), encoded by WP_011373287.1.
- H+ + Cis-octadec-11-enoyl-[acyl-carrier protein] (n-C18:1) + Phosphate -> Acyl carrier protein + Octadecanoyl-phosphate (n-C18:1) in the cytosol. Acyl-(acyl carrier protein):phosphate acyltransferase (C18:1), encoded by WP_011373387.1.
- Glycerol 3-phosphate + Octadecanoyl-phosphate (n-C18:1) -> 1-octadec-11-enoyl-sn-glycerol 3-phosphate + H+ + Phosphate in the cytosol. Acyl-phosphate:glycerol-3-phosphate acyltransferase (C18:1), encoded by WP_011372299.1.
- 1-octadec-11-enoyl-sn-glycerol 3-phosphate + Cis-octadec-11-enoyl-[acyl-carrier protein] (n-C18:1) -> Acyl carrier protein + 1,2-dioctadec-11-enoyl-sn-glycerol 3-phosphate in the cytosol. 1-octadec-7-enoyl-sn-glycerol 3-phosphate O-acyltransferase (n-C18:1) (EC 2.3.1.51), encoded by WP_011372862.1.
- CTP + H+ + 1,2-dioctadec-11-enoyl-sn-glycerol 3-phosphate -> CDP-1,2-dioctadec-11-enoylglycerol + Diphosphate in the cytosol. CDP-diacylglycerol synthetase (n-C18:1) (EC 2.7.7.41), no gene assigned.
- CDP-1,2-dioctadec-11-enoylglycerol + Glycerol 3-phosphate -> CMP + H+ + Phosphatidylglycerophosphate (dioctadec-11-enoyl, n-C18:1) in the cytosol. Phosphatidylglycerol synthase (n-C18:1) (EC 2.7.8.5), encoded by WP_011372863.1.
- CDP-1,2-dioctadec-11-enoylglycerol + L-Serine -> CMP + H+ + Phosphatidylserine (dioctadec-11-enoyl, n-C18:1) in the cytosol. Phosphatidylserine syntase (n-C18:1) (EC 2.7.8.8), encoded by WP_011373379.1.
- H+ + Phosphatidylserine (dioctadec-11-enoyl, n-C18:1) -> CO2 + Phosphatidylethanolamine (dioctadec-11-enoyl, n-C18:1) in the cytosol. Phosphatidylserine decarboxylase (n-C18:1) (EC 4.1.1.65), encoded by WP_011373287.1.
- 1,2-Diacyl-sn-glycerol (ditetradec-7-enoyl, n-C14:1) + ATP -> ADP + H+ + 1,2-ditetradec-7-enoyl-sn-glycerol 3-phosphate in the cytosol. Diacylglycerol kinase (n-C14:1), encoded by WP_011371953.1.
- 1,2-Diacyl-sn-glycerol (dioctadecanoyl, n-C18:0) + ATP -> ADP + H+ + 1,2-dioctadecanoyl-sn-glycerol 3-phosphate in the cytosol. Diacylglycerol kinase (n-C18:0), encoded by WP_011371953.1.
- Sn-Glycero-3-phosphoethanolamine + H2O -> Ethanolamine + Glycerol 3-phosphate + H+ in the cytosol. Glycerophosphodiester phosphodiesterase (Glycerophosphoethanolamine) (EC 3.1.4.46), encoded by WP_011372861.1.
- Dodecanoyl-ACP (n-C12:0ACP) + Glycerol 3-phosphate -> 1-dodecanoyl-sn-glycerol 3-phosphate + Acyl carrier protein in the cytosol. Glycerol-3-phosphate acyltransferase (C12:0) (EC 2.3.1.15), encoded by WP_011373387.1.
- Glycerol 3-phosphate + Myristoyl-ACP (n-C14:0ACP) -> 1-tetradecanoyl-sn-glycerol 3-phosphate + Acyl carrier protein in the cytosol. Glycerol-3-phosphate acyltransferase (C14:0) (EC 2.3.1.15), encoded by WP_011373387.1.
- Glycerol 3-phosphate + Palmitoyl-ACP (n-C16:0ACP) -> 1-hexadecanoyl-sn-glycerol 3-phosphate + Acyl carrier protein in the cytosol. Glycerol-3-phosphate acyltransferase (C16:0) (EC 2.3.1.15), encoded by WP_011373387.1.
- Glycerol 3-phosphate + Cis-hexadec-9-enoyl-[acyl-carrier protein] (n-C16:1) -> 1-hexadec-9-enoyl-sn-glycerol 3-phosphate + Acyl carrier protein in the cytosol. Glycerol-3-phosphate acyltransferase (C16:1) (EC 2.3.1.15), encoded by WP_011373387.1.
- Glycerol 3-phosphate + Octadecanoyl-ACP (n-C18:0ACP) -> 1-octadecanoyl-sn-glycerol 3-phosphate + Acyl carrier protein in the cytosol. Glycerol-3-phosphate acyltransferase (C18:0) (EC 2.3.1.15), encoded by WP_011373387.1.
- Glycerol 3-phosphate + Cis-octadec-11-enoyl-[acyl-carrier protein] (n-C18:1) -> 1-octadec-11-enoyl-sn-glycerol 3-phosphate + Acyl carrier protein in the cytosol. Glycerol-3-phosphate acyltransferase (C18:1) (EC 2.3.1.15), encoded by WP_011373387.1.
- Glycerol 3-phosphate + NAD+ <-> Dihydroxyacetone phosphate + H+ + NADH in the cytosol. Glycerol-3-phosphate dehydrogenase (NAD) (EC 1.1.1.94), encoded by WP_011372960.1.
- 2-Acyl-sn-glycero-3-phosphoglycerol (n-C12:0) + H2O -> Dodecanoate (n-C12:0) + Glycerophosphoglycerol + H+ in the cytosol. Lysophospholipase L2 (2-acylglycerophosphoglycerol, n-C12:0), no gene assigned.
- 2-Acyl-sn-glycero-3-phosphoglycerol (n-C12:0) + ATP + Dodecanoate (n-C12:0) -> AMP + Phosphatidylglycerol (didodecanoyl, n-C12:0) + Diphosphate in the cytosol. 2-acyl-glycerophospho-glycerol acyltransferase (n-C12:0), no gene assigned.
- Glycerophosphoglycerol + H2O -> Glycerol + Glycerol 3-phosphate + H+ in the cytosol. Glycerophosphodiester phosphodiesterase (Glycerophosphoglycerol) (EC 3.1.4.46), encoded by WP_011372861.1.
- 2-Acyl-sn-glycero-3-phosphoglycerol (n-C14:0) + H2O -> Glycerophosphoglycerol + H+ + Tetradecanoate (n-C14:0) in the cytosol. Lysophospholipase L2 (2-acylglycerophosphoglycerol, n-C14:0), no gene assigned.
- 2-Acyl-sn-glycero-3-phosphoglycerol (n-C14:0) + ATP + Tetradecanoate (n-C14:0) -> AMP + Phosphatidylglycerol (ditetradecanoyl, n-C14:0) + Diphosphate in the cytosol. 2-acyl-glycerophospho-glycerol acyltransferase (n-C14:0), no gene assigned.
- 2-Acyl-sn-glycero-3-phosphoglycerol (n-C14:1) + H2O -> Glycerophosphoglycerol + H+ + Tetradecenoate (n-C14:1) in the cytosol. Lysophospholipase L2 (2-acylglycerophosphoglycerol, n-C14:1), no gene assigned.
- 2-Acyl-sn-glycero-3-phosphoethanolamine (n-C14:1) + ATP + Tetradecenoate (n-C14:1) -> AMP + Phosphatidylethanolamine (ditetradec-7-enoyl, n-C14:1) + Diphosphate in the cytosol. 2-acyl-glycerophospho-ethanolamine acyltransferase (n-C14:1), no gene assigned.
- 2-Acyl-sn-glycero-3-phosphoglycerol (n-C14:1) + ATP + Tetradecenoate (n-C14:1) -> AMP + Phosphatidylglycerol (ditetradec-7-enoyl, n-C14:1) + Diphosphate in the cytosol. 2-acyl-glycerophospho-glycerol acyltransferase (n-C14:1), no gene assigned.
- 2-Acyl-sn-glycero-3-phosphoglycerol (n-C16:0) + H2O -> Glycerophosphoglycerol + H+ + Hexadecanoate (n-C16:0) in the cytosol. Lysophospholipase L2 (2-acylglycerophosphoglycerol, n-C16:0), no gene assigned.
- 2-Acyl-sn-glycero-3-phosphoglycerol (n-C16:0) + ATP + Hexadecanoate (n-C16:0) -> AMP + Phosphatidylglycerol (dihexadecanoyl, n-C16:0) + Diphosphate in the cytosol. 2-acyl-glycerophospho-glycerol acyltransferase (n-C16:0), no gene assigned.
- 2-Acyl-sn-glycero-3-phosphoglycerol (n-C16:1) + H2O -> Glycerophosphoglycerol + H+ + Hexadecenoate (n-C16:1) in the cytosol. Lysophospholipase L2 (2-acylglycerophosphoglycerol, n-C16:1), no gene assigned.
- 2-Acyl-sn-glycero-3-phosphoglycerol (n-C16:1) + ATP + Hexadecenoate (n-C16:1) -> AMP + Phosphatidylglycerol (dihexadec-9-enoyl, n-C16:1) + Diphosphate in the cytosol. 2-acyl-glycerophospho-glycerol acyltransferase (n-C16:1), no gene assigned.
- 2-Acyl-sn-glycero-3-phosphoglycerol (n-C18:0) + H2O -> Glycerophosphoglycerol + H+ + Octadecanoate (n-C18:0) in the cytosol. Lysophospholipase L2 (2-acylglycerophosphoglycerol, n-C18:0), no gene assigned.
- 2-Acyl-sn-glycero-3-phosphoglycerol (n-C18:0) + ATP + Octadecanoate (n-C18:0) -> AMP + Phosphatidylglycerol (dioctadecanoyl, n-C18:0) + Diphosphate in the cytosol. 2-acyl-glycerophospho-glycerol acyltransferase (n-C18:0), no gene assigned.
- 2-Acyl-sn-glycero-3-phosphoglycerol (n-C18:1) + H2O -> Glycerophosphoglycerol + H+ + Octadecenoate (n-C18:1) in the cytosol. Lysophospholipase L2 (2-acylglycerophosphoglycerol, n-C18:1), no gene assigned.
- 2-Acyl-sn-glycero-3-phosphoglycerol (n-C18:1) + ATP + Octadecenoate (n-C18:1) -> AMP + Phosphatidylglycerol (dioctadec-11-enoyl, n-C18:1) + Diphosphate in the cytosol. 2-acyl-glycerophospho-glycerol acyltransferase (n-C18:1), no gene assigned.
- H2O + 1,2-ditetradec-7-enoyl-sn-glycerol 3-phosphate -> 1,2-Diacyl-sn-glycerol (ditetradec-7-enoyl, n-C14:1) + Phosphate in the periplasm. Phosphatidate phosphatase (periplasmic, n-C14:1), no gene assigned.
- H2O + 1,2-dioctadecanoyl-sn-glycerol 3-phosphate -> 1,2-Diacyl-sn-glycerol (dioctadecanoyl, n-C18:0) + Phosphate in the periplasm. Phosphatidate phosphatase (periplasmic, n-C18:0), no gene assigned.
- H2O + Phosphatidylglycerophosphate (didodecanoyl, n-C12:0) -> Phosphatidylglycerol (didodecanoyl, n-C12:0) + Phosphate in the periplasm. Phosphatidylglycerol phosphate phosphatase (periplasm, n-C14:0) (EC 3.1.3.27), no gene assigned.
- H2O + Phosphatidylglycerol (didodecanoyl, n-C12:0) -> 2-Acyl-sn-glycero-3-phosphoglycerol (n-C12:0) + Dodecanoate (n-C12:0) + H+ in the periplasm. Phospholipase A1 (phosphatidylglycerol, n-C12:0) (periplasm), encoded by WP_011371652.1.
- H2O + Phosphatidylglycerophosphate (ditetradecanoyl, n-C14:0) -> Phosphatidylglycerol (ditetradecanoyl, n-C14:0) + Phosphate in the periplasm. Phosphatidylglycerol phosphate phosphatase (periplasm, n-C14:0), no gene assigned.
- H2O + Phosphatidylglycerol (ditetradecanoyl, n-C14:0) -> 2-Acyl-sn-glycero-3-phosphoglycerol (n-C14:0) + H+ + Tetradecanoate (n-C14:0) in the periplasm. Phospholipase A1 (phosphatidylglycerol, n-C14:0) (periplasm), encoded by WP_011371652.1.
- H2O + Phosphatidylglycerophosphate (ditetradec-7-enoyl, n-C14:1) -> Phosphatidylglycerol (ditetradec-7-enoyl, n-C14:1) + Phosphate in the periplasm. Phosphatidylglycerol phosphate phosphatase (periplasm, n-C14:1), no gene assigned.
- H2O + Phosphatidylglycerol (ditetradec-7-enoyl, n-C14:1) -> 2-Acyl-sn-glycero-3-phosphoglycerol (n-C14:1) + H+ + Tetradecenoate (n-C14:1) in the periplasm. Phospholipase A1 (phosphatidylglycerol, n-C14:1) (periplasm), encoded by WP_011371652.1.
- H2O + Phosphatidylglycerophosphate (dihexadecanoyl, n-C16:0) -> Phosphatidylglycerol (dihexadecanoyl, n-C16:0) + Phosphate in the periplasm. Phosphatidylglycerol phosphate phosphatase (periplasm, n-C16:0) (EC 3.1.3.27), no gene assigned.
- H2O + Phosphatidylglycerol (dihexadecanoyl, n-C16:0) -> 2-Acyl-sn-glycero-3-phosphoglycerol (n-C16:0) + H+ + Hexadecanoate (n-C16:0) in the periplasm. Phospholipase A1 (phosphatidylglycerol, n-C16:0) (periplasm), encoded by WP_011371652.1.
- H2O + Phosphatidylglycerophosphate (dihexadec-9-enoyl, n-C16:1) -> Phosphatidylglycerol (dihexadec-9-enoyl, n-C16:1) + Phosphate in the periplasm. Phosphatidylglycerol phosphate phosphatase (periplasm, n-C16:1) (EC 3.1.3.27), no gene assigned.
- H2O + Phosphatidylglycerol (dihexadec-9-enoyl, n-C16:1) -> 2-Acyl-sn-glycero-3-phosphoglycerol (n-C16:1) + H+ + Hexadecenoate (n-C16:1) in the periplasm. Phospholipase A1 (phosphatidylglycerol, n-C16:1) (periplasm), encoded by WP_011371652.1.
- H2O + Phosphatidylglycerophosphate (dioctadecanoyl, n-C18:0) -> Phosphatidylglycerol (dioctadecanoyl, n-C18:0) + Phosphate in the periplasm. Phosphatidylglycerol phosphate phosphatase (periplasm, n-C18:0) (EC 3.1.3.27), no gene assigned.
- H2O + Phosphatidylglycerol (dioctadecanoyl, n-C18:0) -> 2-Acyl-sn-glycero-3-phosphoglycerol (n-C18:0) + H+ + Octadecanoate (n-C18:0) in the periplasm. Phospholipase A1 (phosphatidylglycerol, n-C18:0) (periplasm), encoded by WP_011371652.1.
- H2O + Phosphatidylglycerophosphate (dioctadec-11-enoyl, n-C18:1) -> Phosphatidylglycerol (dioctadec-11-enoyl, n-C18:1) + Phosphate in the periplasm. Phosphatidylglycerol phosphate phosphatase (periplasm, n-C18:1) (EC 3.1.3.27), no gene assigned.
- H2O + Phosphatidylglycerol (dioctadec-11-enoyl, n-C18:1) -> 2-Acyl-sn-glycero-3-phosphoglycerol (n-C18:1) + H+ + Octadecenoate (n-C18:1) in the periplasm. Phospholipase A1 (phosphatidylglycerol, n-C18:1) (periplasm), encoded by WP_011371652.1.
- H2O + Phosphatidylethanolamine (ditetradec-7-enoyl, n-C14:1) -> 2-Acyl-sn-glycero-3-phosphoethanolamine (n-C14:1) + H+ + Tetradecenoate (n-C14:1) in the periplasm. Phospholipase A1 (phosphatidylethanolamine, n-C14:1) (periplasm), encoded by WP_011371652.1.
- H2O + 1,2-didodecanoyl-sn-glycerol 3-phosphate -> 1-dodecanoyl-sn-glycerol 3-phosphate + Dodecanoate (n-C12:0) + H+ in the periplasm. Phospholipase A2 (phosphatidate, n-C12:0) (periplasm) (EC 3.1.1.4), encoded by WP_011371652.1.
- 1-dodecanoyl-sn-glycerol 3-phosphate + H2O -> Dodecanoate (n-C12:0) + Glycerol 3-phosphate + H+ in the periplasm. Lysophospholipase L1 (2-acylglycerophosphotidate, n-C12:0) (periplasm) (EC 3.1.1.5), no gene assigned.
- H2O + 1,2-ditetradecanoyl-sn-glycerol 3-phosphate -> 1-tetradecanoyl-sn-glycerol 3-phosphate + H+ + Tetradecanoate (n-C14:0) in the periplasm. Phospholipase A2 (phosphatidate, n-C14:0) (periplasm) (EC 3.1.1.4), encoded by WP_011371652.1.
- 1-tetradecanoyl-sn-glycerol 3-phosphate + H2O -> Glycerol 3-phosphate + H+ + Tetradecanoate (n-C14:0) in the periplasm. Lysophospholipase L1 (2-acylglycerophosphotidate, n-C14:0) (periplasm) (EC 3.1.1.5), no gene assigned.
- H2O + 1,2-dihexadecanoyl-sn-glycerol 3-phosphate -> 1-hexadecanoyl-sn-glycerol 3-phosphate + H+ + Hexadecanoate (n-C16:0) in the periplasm. Phospholipase A2 (phosphatidate, n-C16:0) (periplasm) (EC 3.1.1.4), encoded by WP_011371652.1.
- 1-hexadecanoyl-sn-glycerol 3-phosphate + H2O -> Glycerol 3-phosphate + H+ + Hexadecanoate (n-C16:0) in the periplasm. Lysophospholipase L1 (2-acylglycerophosphotidate, n-C16:0) (periplasm) (EC 3.1.1.5), no gene assigned.
- H2O + 1,2-dihexadec-9-enoyl-sn-glycerol 3-phosphate -> 1-hexadec-9-enoyl-sn-glycerol 3-phosphate + H+ + Hexadecenoate (n-C16:1) in the periplasm. Phospholipase A2 (phosphatidate, n-C16:1) (periplasm), encoded by WP_011371652.1.
- 1-hexadec-9-enoyl-sn-glycerol 3-phosphate + H2O -> Glycerol 3-phosphate + H+ + Hexadecenoate (n-C16:1) in the periplasm. Lysophospholipase L1 (2-acylglycerophosphotidate, n-C16:1) (periplasm), no gene assigned.
- H2O + 1,2-dioctadec-11-enoyl-sn-glycerol 3-phosphate -> 1-octadec-11-enoyl-sn-glycerol 3-phosphate + H+ + Octadecenoate (n-C18:1) in the periplasm. Phospholipase A2 (phosphatidate, n-C18:1) (periplasm), encoded by WP_011371652.1.
- 1-octadec-11-enoyl-sn-glycerol 3-phosphate + H2O -> Glycerol 3-phosphate + H+ + Octadecenoate (n-C18:1) in the periplasm. Lysophospholipase L1 (2-acylglycerophosphotidate, n-C18:1) (periplasm), no gene assigned.
- H2O + Phosphatidylethanolamine (didodecanoyl, n-C12:0) -> 1-Acyl-sn-glycero-3-phosphoethanolamine (n-C12:0) + Dodecanoate (n-C12:0) + H+ in the periplasm. Phospholipase A2 (phosphatidylethanolamine, n-C12:0) (periplasm), encoded by WP_011371652.1.
- 1-Acyl-sn-glycero-3-phosphoethanolamine (n-C12:0) + H2O -> Dodecanoate (n-C12:0) + Sn-Glycero-3-phosphoethanolamine + H+ in the periplasm. Lysophospholipase L1 (2-acylglycerophosphoethanolamine, n-C12:0) (periplasm), no gene assigned.
- H2O + Phosphatidylethanolamine (ditetradecanoyl, n-C14:0) -> 1-Acyl-sn-glycero-3-phosphoethanolamine (n-C14:0) + H+ + Tetradecanoate (n-C14:0) in the periplasm. Phospholipase A2 (phosphatidylethanolamine, n-C14:0) (periplasm), encoded by WP_011371652.1.
- 1-Acyl-sn-glycero-3-phosphoethanolamine (n-C14:0) + H2O -> Sn-Glycero-3-phosphoethanolamine + H+ + Tetradecanoate (n-C14:0) in the periplasm. Lysophospholipase L1 (2-acylglycerophosphoethanolamine, n-C14:0) (periplasm), no gene assigned.
- H2O + Phosphatidylethanolamine (dihexadecanoyl, n-C16:0) -> 1-Acyl-sn-glycero-3-phosphoethanolamine (n-C16:0) + H+ + Hexadecanoate (n-C16:0) in the periplasm. Phospholipase A2 (phosphatidylethanolamine, n-C16:0) (periplasm), encoded by WP_011371652.1.
- 1-Acyl-sn-glycero-3-phosphoethanolamine (n-C16:0) + H2O -> Sn-Glycero-3-phosphoethanolamine + H+ + Hexadecanoate (n-C16:0) in the periplasm. Lysophospholipase L1 (2-acylglycerophosphoethanolamine, n-C16:0) (periplasm), no gene assigned.
- H2O + Phosphatidylethanolamine (dihexadec-9enoyl, n-C16:1) -> 1-Acyl-sn-glycero-3-phosphoethanolamine (n-C16:1) + H+ + Hexadecenoate (n-C16:1) in the periplasm. Phospholipase A2 (phosphatidylethanolamine, n-C16:1) (periplasm), encoded by WP_011371652.1.
- 1-Acyl-sn-glycero-3-phosphoethanolamine (n-C16:1) + H2O -> Sn-Glycero-3-phosphoethanolamine + H+ + Hexadecenoate (n-C16:1) in the periplasm. Lysophospholipase L1 (2-acylglycerophosphoethanolamine, n-C16:1) (periplasm), no gene assigned.
- H2O + Phosphatidylethanolamine (dioctadecanoyl, n-C18:0) -> 1-Acyl-sn-glycero-3-phosphoethanolamine (n-C18:0) + H+ + Octadecanoate (n-C18:0) in the periplasm. Phospholipase A2 (phosphatidylethanolamine, n-C18:0) (periplasm), encoded by WP_011371652.1.
- 1-Acyl-sn-glycero-3-phosphoethanolamine (n-C18:0) + H2O -> Sn-Glycero-3-phosphoethanolamine + H+ + Octadecanoate (n-C18:0) in the periplasm. Lysophospholipase L1 (2-acylglycerophosphoethanolamine, n-C18:0) (periplasm), no gene assigned.
- H2O + Phosphatidylethanolamine (dioctadec-11-enoyl, n-C18:1) -> 1-Acyl-sn-glycero-3-phosphoethanolamine (n-C18:1) + H+ + Octadecenoate (n-C18:1) in the periplasm. Phospholipase A2 (phosphatidylethanolamine, n-C18:1) (periplasm), encoded by WP_011371652.1.
- 1-Acyl-sn-glycero-3-phosphoethanolamine (n-C18:1) + H2O -> Sn-Glycero-3-phosphoethanolamine + H+ + Octadecenoate (n-C18:1) in the periplasm. Lysophospholipase L1 (2-acylglycerophosphoethanolamine, n-C18:1) (periplasm), no gene assigned.
- 5 H+ + 3 NADH + Sulfite -> 3 H2O + Hydrogen sulfide + 3 NAD+ in the cytosol. Sulfite reductase, no gene assigned.

Subsystem: Glycerophospholipid metabolism